A KEGG organism pathway
Organism: Corynebacterium halotolerans (Prokaryotes > Bacteria > Actinomycetota > Corynebacterium)
The steps and any description are KEGG's general ones. This genome's genes are matched to them by orthology.

Reactions
  Palmitoyl-CoA => Hexadecanoic acid. Palmitoyl-CoA + H2O <=> CoA + Hexadecanoic acid (R01274, EC 3.1.2.20). Catalysed by acyl-CoA thioesterase II: A605_08105.
  Links Stearoyl-CoA and Oleoyl-CoA. Stearoyl-CoA + NADPH + H+ + Oxygen <=> Oleoyl-CoA + NADP+ + 2 H2O (R12048, EC 1.14.19.-). Catalysed by NADPH-dependent stearoyl-CoA 9-desaturase: A605_03770; stearoyl-CoA 9-desaturase NADPH oxidoreductase: A605_03765.

The pathway described above: Biosynthesis of unsaturated fatty acids - Corynebacterium halotolerans
KEGG pathway chn01040
Class: Metabolism > Lipid metabolism
